A KEGG organism pathway
Organism: Pyxidicoccus parkwayensis (Prokaryotes > Bacteria > Myxococcota > Pyxidicoccus)
Derived from the reference map by orthology, which does not show that the pathway is active here.
Only part of this genome's gene assignments is listed here.

[Reactions]
* 5,10-Methylenetetrahydrofolate <=> 5,10-Methenyltetrahydrofolate. 5,10-Methylenetetrahydrofolate + NADP+ <=> 5,10-Methenyltetrahydrofolate + NADPH (R01220, EC 1.5.1.5). Catalysed by methylenetetrahydrofolate dehydrogenase (NADP+) / methenyltetrahydrofolate cyclohydrolase: folD (JY651_21525).
* 5,10-Methenyltetrahydrofolate <=> 10-Formyltetrahydrofolate. 5,10-Methenyltetrahydrofolate + H2O <=> 10-Formyltetrahydrofolate + H+ (R01655, EC 3.5.4.9). Catalysed by methylenetetrahydrofolate dehydrogenase (NADP+) / methenyltetrahydrofolate cyclohydrolase: folD.
* 5-Methyltetrahydrofolate <=> Tetrahydrofolate. 5-Methyltetrahydrofolate + L-Homocysteine <=> Tetrahydrofolate + L-Methionine (R00946, EC 2.1.1.13). Catalysed by 5-methyltetrahydrofolate--homocysteine methyltransferase: metH (JY651_29035).
* Tetrahydrofolate <=> 5,10-Methylenetetrahydrofolate. [Protein]-S8-aminomethyldihydrolipoyllysine + Tetrahydrofolate <=> Dihydrolipoylprotein + 5,10-Methylenetetrahydrofolate + Ammonia (R04125, EC 2.1.2.10). Catalysed by glycine cleavage system T protein (aminomethyltransferase): gcvT (JY651_21470).
* 5,10-Methylenetetrahydrofolate => 5-Methyltetrahydrofolate. 5-Methyltetrahydrofolate + NAD+ <=> 5,10-Methylenetetrahydrofolate + NADH + H+ (R07168, EC 1.5.1.54). Catalysed by methylenetetrahydrofolate reductase (NADH): metF (JY651_21475).
* 5,10-Methenyltetrahydrofolate => Folinic acid. Folinic acid <=> 5,10-Methenyltetrahydrofolate + H2O (R02300, EC 2.1.2.10). Catalysed by glycine cleavage system T protein (aminomethyltransferase): gcvT.
* 10-Formyltetrahydrofolate <=> Tetrahydrofolate. 10-Formyltetrahydrofolate + 1-(5'-Phosphoribosyl)-5-amino-4-imidazolecarboxamide <=> Tetrahydrofolate + 1-(5'-Phosphoribosyl)-5-formamido-4-imidazolecarboxamide (R04560, EC 2.1.2.3). Catalysed by phosphoribosylaminoimidazolecarboxamide formyltransferase / IMP cyclohydrolase: purH (JY651_22135).

[Other genes on the map]
* gcvP (JY651_21460): glycine cleavage system P protein (glycine dehydrogenase) [K00281; EC 1.4.4.2]
* lpdA (JY651_11340): dihydrolipoyl dehydrogenase [K00382; EC 1.8.1.4]
* gcvH (JY651_21465): glycine cleavage system H protein [K02437]

The pathway described above: One carbon pool by folate - Pyxidicoccus parkwayensis
KEGG pathway ppak00670
Class: Metabolism > Metabolism of cofactors and vitamins

[Modules complete in this genome]
* Glycine cleavage system (M00621)
